Organism: Paenibacillus rigui. Proteins placed by automatic annotation (unreviewed entries).

Sub-pathway: D-xylulose 5-phosphate from L-arabinose (bacterial route)
Step 1 of 3: L-arabinose isomerase (EC 5.3.1.4). Genes: araA (CF651_20600, A0A229UNE2)
  beta-L-arabinopyranose = L-ribulose [RHEA:14821]
Step 2 of 3: ribulokinase (EC 2.7.1.16). Genes: araB (CF651_07530, A0A229UUC2)
  D-ribulose + ATP = D-ribulose 5-phosphate + ADP + H(+) [RHEA:17601]
  L-ribulose + ATP = L-ribulose 5-phosphate + ADP + H(+) [RHEA:22072]
Step 2 of 3: ribulokinase (EC 2.7.1.16). Genes: araB (CF651_20605, A0A229ULY1)
  L-ribulose + ATP = L-ribulose 5-phosphate + ADP + H(+) [RHEA:22072]
  D-ribulose + ATP = D-ribulose 5-phosphate + ADP + H(+) [RHEA:17601]

Pathway: L-arabinose degradation via L-ribulose (carbohydrate degradation) in Paenibacillus rigui.
